1,4-dihydroxy-2-naphthoate biosynthesis in Flammeovirga pectinis

Class: Quinol/quinone metabolism. Proteins placed by automatic annotation (unreviewed entries).

Sub-pathway: 1,4-dihydroxy-2-naphthoate from chorismate
Step 2 of 7: 2-succinyl-5-enolpyruvyl-6-hydroxy-3-cyclohexene-1-carboxylic-acid synthase (EC 2.2.1.9). Genes: menD (EI427_05190, A0A3S9P0E9)
  isochorismate + 2-oxoglutarate + H(+) = 5-enolpyruvoyl-6-hydroxy-2-succinyl-cyclohex-3-ene-1-carboxylate + CO2 [RHEA:25593]
Step 6 of 7: 1,4-dihydroxy-2-naphthoyl-CoA synthase (EC 4.1.3.36). Genes: menB (EI427_00470, A0A3Q9FMQ4)
  2-succinylbenzoyl-CoA + H(+) = 1,4-dihydroxy-2-naphthoyl-CoA + H2O [RHEA:26562]
